AGORA2 Paeniclostridium sordellii R32977: Cholesterol metabolism
Organism: Paeniclostridium sordellii R32977
4 reactions and 5 genes.
Reactions are grouped by the subsystem they have in other AGORA2 strains.

1. Dimethylallyltranstransferase (DMATT), EC 2.5.1.1
   Dimethylallyl diphosphate + Isopentenyl diphosphate -> Geranyl diphosphate + Diphosphate  (cytoplasm)
   Genes: Paeniclostridium_sordellii_R32977__.RAST.CDS.2515 and unknown genes
   Rhea 22411; KEGG R01658; MetaNetX MNXR97512

2. Geranyltranstransferase (GRTT), EC 2.5.1.10
   Geranyl diphosphate + Isopentenyl diphosphate -> Farnesyl diphosphate + Diphosphate  (cytoplasm)
   Genes: Paeniclostridium_sordellii_R32977__.RAST.CDS.2515 and unknown genes
   Rhea 19364; KEGG R02003; MetaNetX MNXR99634

3. Farnesyltranstransferase (FRTT), EC 2.5.1.29
   Farnesyl diphosphate + Isopentenyl diphosphate -> 2-trans,6-trans,10-trans-geranylgeranyl diphosphate(3-) + Diphosphate  (cytoplasm)
   Genes: Paeniclostridium_sordellii_R32977__.RAST.CDS.2817 or Paeniclostridium_sordellii_R32977__.RAST.CDS.2741
   MetaNetX MNXR55435

4. Farnesyltranstransferase (Trans, Trans, Cis-Geranylgeranyl Diphosphate-Generating) (FT), EC 2.5.1.-
   Farnesyl diphosphate + Isopentenyl diphosphate -> Diphosphate + trans,trans,cis-Geranylgeranyl diphosphate  (cytoplasm)
   Genes: Paeniclostridium_sordellii_R32977__.RAST.CDS.2656 or Paeniclostridium_sordellii_R32977__.RAST.CDS.2224
   MetaNetX MNXR99666